Organism: Tsuneonella dongtanensis. Proteins placed by automatic annotation (unreviewed entries).

Sub-pathway: L-isoleucine from 2-oxobutanoate
Step 1 of 4: acetolactate synthase (EC 2.2.1.6). Genes: ilvB (A6F68_02098, A0A1B2AEL3), ilvH (A6F68_02097, A0A1B2AEM6)
  2 pyruvate + H(+) = (2S)-2-acetolactate + CO2 [RHEA:25249]
Step 2 of 4: ketol-acid reductoisomerase (NADP(+)) (EC 1.1.1.86); ketol-acid reductoisomerase [NAD(P)(+)] (EC 1.1.1.383). Genes: ilvC (A6F68_02096, A0A1B2AET3)
  (2R)-2,3-dihydroxy-3-methylbutanoate + NADP(+) = (2S)-2-acetolactate + NADPH + H(+) [RHEA:22068]
  (2R,3R)-2,3-dihydroxy-3-methylpentanoate + NADP(+) = (S)-2-ethyl-2-hydroxy-3-oxobutanoate + NADPH + H(+) [RHEA:13493]
Step 3 of 4: dihydroxy-acid dehydratase (EC 4.2.1.9). Genes: ilvD (A6F68_02292, A0A1B2AF60)
  (2R)-2,3-dihydroxy-3-methylbutanoate = 3-methyl-2-oxobutanoate + H2O [RHEA:24809]
  (2R,3R)-2,3-dihydroxy-3-methylpentanoate = (S)-3-methyl-2-oxopentanoate + H2O [RHEA:27694]
Step 4 of 4: branched-chain-amino-acid transaminase (EC 2.6.1.42). Genes: ilvE (A6F68_01742, A0A1B2ADN5)
  L-leucine + 2-oxoglutarate = 4-methyl-2-oxopentanoate + L-glutamate [RHEA:18321]
  L-valine + 2-oxoglutarate = 3-methyl-2-oxobutanoate + L-glutamate [RHEA:24813]
  L-isoleucine + 2-oxoglutarate = (S)-3-methyl-2-oxopentanoate + L-glutamate [RHEA:24801]

Pathway: L-isoleucine biosynthesis (amino-acid biosynthesis) in Tsuneonella dongtanensis.
